A KEGG organism pathway
Organism: Tardibacter chloracetimidivorans (Prokaryotes > Bacteria > Alphaproteobacteria > Tardibacter)
The steps and any description are KEGG's general ones. This genome's genes are matched to them by orthology.

Reaction sequence 1 (genes listed for only part of it)
1) trans-Cinnamate => cis-3-(3-Carboxyethenyl)-3,5-cyclohexadiene-1,2-diol. trans-Cinnamate + Oxygen + NADH + H+ <=> cis-3-(3-Carboxyethenyl)-3,5-cyclohexadiene-1,2-diol + NAD+ (R06783, EC 1.14.12.19). Catalysed by 3-phenylpropionate/trans-cinnamate dioxygenase ferredoxin reductase component: BSL82_17575, BSL82_02465; 3-phenylpropionate/trans-cinnamate dioxygenase ferredoxin component: BSL82_08665, BSL82_04545, BSL82_14325.
2) cis-3-(3-Carboxyethenyl)-3,5-cyclohexadiene-1,2-diol => trans-2,3-Dihydroxycinnamate. Reaction R06785. No gene is listed for this step.
3) From the substrate of step 1: trans-Cinnamate => trans-3-Hydroxycinnamate. Reaction R06781. No gene is listed for this step.
4) trans-3-Hydroxycinnamate => trans-2,3-Dihydroxycinnamate. trans-3-Hydroxycinnamate + Oxygen + NADH + H+ <=> trans-2,3-Dihydroxycinnamate + H2O + NAD+ (R06787, EC 1.14.13.127). Catalysed by 3-(3-hydroxy-phenyl)propionate hydroxylase: BSL82_04395.
5) trans-2,3-Dihydroxycinnamate => 2-Hydroxy-6-ketononatrienedioate. trans-2,3-Dihydroxycinnamate + Oxygen <=> 2-Hydroxy-6-ketononatrienedioate (R06788, EC 1.13.11.16). Catalysed by 2,3-dihydroxyphenylpropionate 1,2-dioxygenase: BSL82_10995, BSL82_11320.
6) 2-Hydroxy-6-ketononatrienedioate => 2-Hydroxy-2,4-pentadienoate. 2-Hydroxy-6-ketononatrienedioate + H2O <=> 2-Hydroxy-2,4-pentadienoate + Fumarate (R06789, EC 3.7.1.14). Catalysed by 2-hydroxy-6-oxonona-2,4-dienedioate hydrolase: BSL82_11315.
7) 2-Hydroxy-2,4-pentadienoate => 4-Hydroxy-2-oxopentanoate. 2-Hydroxy-2,4-pentadienoate + H2O <=> 4-Hydroxy-2-oxopentanoate (R02601, EC 4.2.1.80). Catalysed by 2-keto-4-pentenoate hydratase: BSL82_10320, BSL82_11285.
8) 4-Hydroxy-2-oxopentanoate => Acetaldehyde. Acetaldehyde + Pyruvate <=> 4-Hydroxy-2-oxopentanoate (R00750, EC 4.1.3.39). Catalysed by 4-hydroxy 2-oxovalerate aldolase: BSL82_10330, BSL82_11295.
9) Acetaldehyde <=> Acetyl-CoA. Acetaldehyde + CoA + NAD+ <=> Acetyl-CoA + NADH + H+ (R00228, EC 1.2.1.10). Catalysed by acetaldehyde dehydrogenase: BSL82_10325, BSL82_11290.

Further reactions
2-(1,2-Epoxy-1,2-dihydrophenyl)acetyl-CoA <=> 2-Oxepin-2(3H)-ylideneacetyl-CoA (R09837, EC 5.3.3.18). Catalysed by 2-(1,2-epoxy-1,2-dihydrophenyl)acetyl-CoA isomerase: BSL82_08715, BSL82_04865, BSL82_00855, BSL82_11610.
3-Oxo-5,6-dehydrosuberyl-CoA => 5-Carboxy-2-pentenoyl-CoA. 3-Oxo-5,6-dehydrosuberyl-CoA + CoA <=> 5-Carboxy-2-pentenoyl-CoA + Acetyl-CoA (R09839, EC 2.3.1.223). Catalysed by 2-(1,2-epoxy-1,2-dihydrophenyl)acetyl-CoA isomerase: BSL82_08715, BSL82_04865, BSL82_00855, BSL82_11610.
5-Carboxy-2-pentenoyl-CoA => (3S)-3-Hydroxyadipyl-CoA. 5-Carboxy-2-pentenoyl-CoA + H2O <=> (3S)-3-Hydroxyadipyl-CoA (R06942, EC 4.2.1.17). Catalysed by enoyl-CoA hydratase: BSL82_14970.
(3S)-3-Hydroxyadipyl-CoA => 3-Oxoadipyl-CoA. (3S)-3-Hydroxyadipyl-CoA + NAD+ <=> 3-Oxoadipyl-CoA + NADH + H+ (R06941, EC 1.1.1.157). Catalysed by 3-hydroxybutyryl-CoA dehydrogenase: BSL82_02475.
3-(2,3-Dihydroxyphenyl)propanoate => 2-Hydroxy-6-oxonona-2,4-diene-1,9-dioate. 3-(2,3-Dihydroxyphenyl)propanoate + Oxygen <=> 2-Hydroxy-6-oxonona-2,4-diene-1,9-dioate (R04376, EC 1.13.11.16). Catalysed by 2,3-dihydroxyphenylpropionate 1,2-dioxygenase: BSL82_10995, BSL82_11320.
2-Hydroxy-6-oxonona-2,4-diene-1,9-dioate => Succinate + 2-Hydroxy-2,4-pentadienoate. 2-Hydroxy-2,4-pentadienoate + Succinate <=> 2-Hydroxy-6-oxonona-2,4-diene-1,9-dioate + H2O (R02603, EC 3.7.1.14). Catalysed by 2-hydroxy-6-oxonona-2,4-dienedioate hydrolase: BSL82_11315.
3-(3-Hydroxyphenyl)propanoic acid => 3-(2,3-Dihydroxyphenyl)propanoate. 3-(3-Hydroxyphenyl)propanoic acid + Oxygen + NADH + H+ <=> 3-(2,3-Dihydroxyphenyl)propanoate + H2O + NAD+ (R06786, EC 1.14.13.127). Catalysed by 3-(3-hydroxy-phenyl)propionate hydroxylase: BSL82_04395.
Phenylpropanoate => cis-3-(Carboxy-ethyl)-3,5-cyclo-hexadiene-1,2-diol. Phenylpropanoate + Oxygen + NADH + H+ <=> cis-3-(Carboxy-ethyl)-3,5-cyclo-hexadiene-1,2-diol + NAD+ (R06782, EC 1.14.12.19). Catalysed by 3-phenylpropionate/trans-cinnamate dioxygenase ferredoxin reductase component: BSL82_17575, BSL82_02465; 3-phenylpropionate/trans-cinnamate dioxygenase ferredoxin component: BSL82_08665, BSL82_04545, BSL82_14325.
Phenylpyruvate <=> L-Phenylalanine. L-Phenylalanine + 2-Oxoglutarate <=> Phenylpyruvate + L-Glutamate (R00694, EC 2.6.1.1, 2.6.1.9). Catalysed by aspartate aminotransferase: BSL82_08090; histidinol-phosphate aminotransferase: BSL82_15035.
D-Phenylalanine => Phenylpyruvate. D-Phenylalanine + H2O + Quinone <=> Phenylpyruvate + Ammonia + Hydroquinone (R01374, EC 1.4.5.1). Catalysed by D-amino-acid dehydrogenase: BSL82_05055.
Phenylacetaldehyde <=> Phenylacetic acid. Phenylacetaldehyde + NAD+ + H2O <=> Phenylacetic acid + NADH + H+ (R02536, EC 1.2.1.39). Catalysed by phenylacetaldehyde dehydrogenase: BSL82_04275, BSL82_11050.
Phenylethyl alcohol <=> Phenylacetaldehyde. Phenylethyl alcohol + NAD+ <=> Phenylacetaldehyde + NADH + H+ (R02611, EC 1.1.1.90). Catalysed by aryl-alcohol dehydrogenase: BSL82_11165.

This pathway is Phenylalanine metabolism - Tardibacter chloracetimidivorans.
KEGG pathway sphj00360
Class: Metabolism > Amino acid metabolism

Modules complete in this genome
Trans-cinnamate degradation, trans-cinnamate => acetyl-CoA (M00545)
